Cysteine and methionine metabolism - Ottowia oryzae
KEGG pathway otk00270
Organism: Ottowia oryzae (Prokaryotes > Bacteria > Betaproteobacteria > Ottowia)
Genes are placed on KEGG's reference pathway by orthology. The organism may not use every step.
Class: Metabolism > Amino acid metabolism

[Cysteine biosynthesis, serine => cysteine (module M00021, complete in this genome)]
1. L-Serine <=> O-Acetyl-L-serine. L-Serine + Acetyl-CoA <=> O-Acetyl-L-serine + CoA (R00586, EC 2.3.1.30). Catalysed by serine O-acetyltransferase: C6570_05480, cysE (C6570_09290).
2. O-Acetyl-L-serine + Hydrogen sulfide => L-Cysteine. O-Acetyl-L-serine + Hydrogen sulfide <=> L-Cysteine + Acetate (R00897, EC 2.5.1.47). Catalysed by cysteine synthase: cysK (C6570_06385).

[Methionine biosynthesis, aspartate => homoserine => methionine (module M00017, partly present)]
1. L-Aspartate => 4-Phospho-L-aspartate. ATP + L-Aspartate <=> ADP + 4-Phospho-L-aspartate (R00480, EC 2.7.2.4). Catalysed by aspartate kinase: C6570_14655.
2. 4-Phospho-L-aspartate => L-Aspartate 4-semialdehyde. L-Aspartate 4-semialdehyde + Orthophosphate + NADP+ <=> 4-Phospho-L-aspartate + NADPH + H+ (R02291, EC 1.2.1.11). Catalysed by aspartate-semialdehyde dehydrogenase: asd (C6570_13165).
3. L-Aspartate 4-semialdehyde <=> L-Homoserine. L-Homoserine + NAD+ <=> L-Aspartate 4-semialdehyde + NADH + H+ (R01773, EC 1.1.1.3). Catalysed by homoserine dehydrogenase: C6570_08535, C6570_12975. Alternatively: L-Homoserine + NADP+ <=> L-Aspartate 4-semialdehyde + NADPH + H+ (R01775, EC 1.1.1.3). Catalysed by homoserine dehydrogenase: C6570_08535, C6570_12975.
4. L-Homoserine <=> O-Succinyl-L-homoserine. Succinyl-CoA + L-Homoserine <=> CoA + O-Succinyl-L-homoserine (R01777, EC 2.3.1.46). Catalysed by homoserine O-acetyltransferase/O-succinyltransferase: C6570_04390.
5. O-Succinyl-L-homoserine => L-Cystathionine. Reaction R03260. No gene is listed for this step.
6. From the product of step 3: L-Homoserine => O-Phospho-L-homoserine. Reaction R01771. No gene is listed for this step.
7. O-Phospho-L-homoserine => L-Cystathionine. Reaction R13363. No gene is listed for this step.
8. L-Cystathionine => L-Homocysteine. L-Cystathionine + H2O <=> L-Homocysteine + Ammonia + Pyruvate (R01286, EC 4.4.1.13). Catalysed by cysteine-S-conjugate beta-lyase: C6570_15940.
9. L-Homocysteine => L-Methionine. 5-Methyltetrahydrofolate + L-Homocysteine <=> Tetrahydrofolate + L-Methionine (R00946, EC 2.1.1.13). Catalysed by 5-methyltetrahydrofolate--homocysteine methyltransferase: C6570_02875, C6570_03920. Alternatively: 5-Methyltetrahydropteroyltri-L-glutamate + L-Homocysteine <=> Tetrahydropteroyltri-L-glutamate + L-Methionine (R04405, EC 2.1.1.14). Catalysed by 5-methyltetrahydropteroyltriglutamate--homocysteine methyltransferase: C6570_06375, C6570_10025.

[Methionine degradation (module M00035, partly present)]
1. L-Methionine => S-Adenosyl-L-methionine. Orthophosphate + Diphosphate + S-Adenosyl-L-methionine <=> ATP + L-Methionine + H2O (R00177, EC 2.5.1.6). Catalysed by S-adenosylmethionine synthetase: C6570_17010.
2. S-Adenosyl-L-methionine => S-Adenosyl-L-homocysteine. S-Adenosyl-L-methionine + DNA cytosine <=> S-Adenosyl-L-homocysteine + 5-Methylcytosine in DNA (R04858, EC 2.1.1.37). Catalysed by DNA (cytosine-5)-methyltransferase 1: C6570_10545.
3. S-Adenosyl-L-homocysteine => L-Homocysteine. S-Adenosyl-L-homocysteine + H2O <=> Adenosine + L-Homocysteine (R00192, EC 3.13.2.1). Catalysed by adenosylhomocysteinase: C6570_00475.
4. L-Serine + L-Homocysteine => L-Cystathionine. Reaction R01290. No gene is listed for this step.

[Further reactions]
S-Adenosyl-L-methionine => S-Adenosylmethioninamine. S-Adenosyl-L-methionine + H+ <=> S-Adenosylmethioninamine + CO2 (R00178, EC 4.1.1.50). Catalysed by S-adenosylmethionine decarboxylase: speD (C6570_02230).
S-Adenosylmethioninamine => 5'-Methylthioadenosine. S-Adenosylmethioninamine + Putrescine <=> 5'-Methylthioadenosine + Spermidine (R01920, EC 2.5.1.16). Catalysed by spermidine synthase: C6570_03565.
5'-Methylthioadenosine => 5-Methylthio-D-ribose. 5'-Methylthioadenosine + H2O <=> Adenine + 5-Methylthio-D-ribose (R01401, EC 3.2.2.9). Catalysed by adenosylhomocysteine nucleosidase: C6570_04695.
5'-Methylthioadenosine => S-Methyl-5-thio-D-ribose 1-phosphate. 5'-Methylthioadenosine + Orthophosphate <=> Adenine + S-Methyl-5-thio-D-ribose 1-phosphate (R01402, EC 2.4.2.28). Catalysed by purine-nucleoside/S-methyl-5'-thioadenosine phosphorylase / adenosine deaminase: pgeF (C6570_10375).
4-Methylthio-2-oxobutanoic acid => L-Methionine. 4-Methylthio-2-oxobutanoic acid + L-Glutamate <=> L-Methionine + 2-Oxoglutarate (R07396, EC 2.6.1.57). Catalysed by aromatic-amino-acid transaminase: C6570_13655.
S-Adenosyl-L-homocysteine => S-Ribosyl-L-homocysteine. S-Adenosyl-L-homocysteine + H2O <=> S-Ribosyl-L-homocysteine + Adenine (R00194, EC 3.2.2.9). Catalysed by adenosylhomocysteine nucleosidase: C6570_04695.
Methanethiol => L-Methionine. O-Acetyl-L-homoserine + Methanethiol <=> L-Methionine + Acetate (R00651, EC 2.5.1.49). Catalysed by O-acetylhomoserine (thiol)-lyase: C6570_06030, C6570_11335, C6570_15165.
L-Homoserine => O-Acetyl-L-homoserine. Acetyl-CoA + L-Homoserine <=> CoA + O-Acetyl-L-homoserine (R01776, EC 2.3.1.31). Catalysed by homoserine O-acetyltransferase/O-succinyltransferase: C6570_04390.
O-Acetyl-L-homoserine => L-Homocysteine. O-Acetyl-L-homoserine + Hydrogen sulfide <=> L-Homocysteine + Acetate (R01287, EC 2.5.1.49). Catalysed by O-acetylhomoserine (thiol)-lyase: C6570_06030, C6570_11335, C6570_15165.
O-Acetyl-L-homoserine => L-Homocysteine. O-Acetyl-L-homoserine + Thiosulfate + Thioredoxin + H+ <=> L-Homocysteine + Sulfite + Thioredoxin disulfide + Acetate (R02026). Catalysed by O-acetylhomoserine (thiol)-lyase: C6570_06030, C6570_11335, C6570_15165.
2-Oxobutanoate <=> (S)-2-Aminobutanoate. (S)-2-Aminobutanoate + 2-Oxoglutarate <=> 2-Oxobutanoate + L-Glutamate (R10991, EC 2.6.1.42). Catalysed by branched-chain amino acid aminotransferase: C6570_02020.
(S)-2-Aminobutanoate => gamma-L-Glutamyl-L-2-aminobutyrate. ATP + L-Glutamate + (S)-2-Aminobutanoate <=> ADP + Orthophosphate + gamma-L-Glutamyl-L-2-aminobutyrate (R10993, EC 6.3.2.2). Catalysed by glutamate---cysteine ligase: gshA (C6570_04780), gshA (C6570_10210), C6570_10230.
O-Succinyl-L-homoserine => L-Homocysteine. O-Succinyl-L-homoserine + Hydrogen sulfide <=> L-Homocysteine + Succinate (R01288, EC 2.5.1.-). Catalysed by O-succinylhomoserine sulfhydrylase: C6570_16300.
L-Cysteine <=> Pyruvate. L-Cysteine + H2O <=> Hydrogen sulfide + Pyruvate + Ammonia (R00782, EC 4.4.1.13). Catalysed by cysteine-S-conjugate beta-lyase: C6570_15940.
3-Sulfino-L-alanine <=> L-Alanine + Sulfur dioxide (R00863, EC 4.1.1.12). Catalysed by aspartate 4-decarboxylase: C6570_11340.
Mercaptopyruvate => 3-Mercaptolactate. 3-Mercaptolactate + NAD+ <=> Mercaptopyruvate + NADH + H+ (R03104, EC 1.1.1.27). Catalysed by L-lactate dehydrogenase: C6570_03785.
Mercaptopyruvate => Pyruvate. Mercaptopyruvate + Thioredoxin <=> Hydrogen sulfide + Pyruvate + Thioredoxin disulfide (R03105, EC 2.8.1.2). Catalysed by thiosulfate/3-mercaptopyruvate sulfurtransferase: C6570_14860.
L-Cystine => Thiocysteine. L-Cystine + H2O <=> Pyruvate + Ammonia + Thiocysteine (R02408, EC 4.4.1.13). Catalysed by cysteine-S-conjugate beta-lyase: C6570_15940.
L-Serine => Dehydroalanine. L-Serine <=> Dehydroalanine + H2O (R00590, EC 4.3.1.17). Catalysed by L-serine dehydratase: C6570_07735.
O-Phospho-L-serine <=> 3-Phosphonooxypyruvate. O-Phospho-L-serine + 2-Oxoglutarate <=> 3-Phosphonooxypyruvate + L-Glutamate (R04173, EC 2.6.1.52). Catalysed by phosphoserine aminotransferase: C6570_04610.
3-Phosphonooxypyruvate <=> 3-Phospho-D-glycerate. 3-Phospho-D-glycerate + NAD+ <=> 3-Phosphonooxypyruvate + NADH + H+ (R01513, EC 1.1.1.95). Catalysed by D-3-phosphoglycerate dehydrogenase / 2-oxoglutarate reductase: C6570_16210, C6570_16770.
O-Phospho-L-serine => L-Cysteine. O-Phospho-L-serine + Hydrogen sulfide <=> L-Cysteine + Orthophosphate (R07274, EC 2.5.1.47). Catalysed by cysteine synthase: cysK.
O-Acetyl-L-serine => S-Sulfo-L-cysteine. O-Acetyl-L-serine + Thiosulfate <=> S-Sulfo-L-cysteine + Acetate (R03132, EC 2.5.1.144). Catalysed by S-sulfo-L-cysteine synthase (O-acetyl-L-serine-dependent): C6570_15535.
(2R)-3-Sulfolactate <=> 3-Sulfopyruvate. (2R)-3-Sulfolactate + NAD+ <=> 3-Sulfopyruvate + NADH + H+ (R07136, EC 1.1.1.37). Catalysed by malate dehydrogenase: C6570_08485.

[Modules complete in this genome]
Cysteine biosynthesis, serine => cysteine (M00021)
